Organism: Prasinoderma coloniale
Source: MapMan bin assignment (PLAZA 5.0)

Genes assigned to this bin (1):
- PRCOL_00004234

MapMan bin: Cell cycle organisation > cell cycle control > cyclin-dependent regulation > cyclin-dependent protein kinase complex > catalytic component CDKE
Identifier: 13.1.1.2.5
Parent bin: Cell cycle organisation > cell cycle control > cyclin-dependent regulation > cyclin-dependent protein kinase complex
